Protein export - Sulfurimonas sp. CVO
KEGG pathway sulc03060
Organism: Sulfurimonas sp. CVO (Prokaryotes > Bacteria > Campylobacterota > Sulfurimonas)
The steps and any description are KEGG's general ones. This genome's genes are matched to them by orthology.
Class: Genetic Information Processing > Folding, sorting and degradation

The protein export is the active transport of proteins from the cytoplasm to the exterior of the cell, or to the periplasmic compartment in Gram-negative bacteria. The sec dependent pathway is the general protein export system that transports newly synthesized proteins into or across the cell membrane. The translocation channel is formed from a conserved trimeric membrane protein complex, called the Sec61/SecY complex. The twin-arginine translocation (Tat) pathway is another protein transport system that transports folded proteins in bacteria, archaea, and chloroplasts. Many Tat systems comprise three functionally different membrane proteins, TatA, TatB, and TatC, but TatA and TatE seem to have overlapping functions, with TatA having by far the more important role.

Genes:
* secY (CVO_08270): preprotein translocase subunit SecY [K03076]
* secE (CVO_08015): preprotein translocase subunit SecE [K03073]
* secG (CVO_09740): preprotein translocase subunit SecG [K03075]
* secD (CVO_02145): protein translocase subunit SecD [K03072]
* secF (CVO_02150): protein translocase subunit SecF [K03074]
* yajC (CVO_02140): preprotein translocase subunit YajC [K03210]
* yidC (CVO_07200): membrane protein insertase YidC [K03217]
* secA (CVO_04635): preprotein translocase subunit SecA [K03070; EC 7.4.2.8]
* CVO_07520: signal recognition particle protein [K03106; EC 3.6.5.4]
* ffs (CVO_08725): signal recognition particle sRNA small type [K01983]
* ftsY (CVO_05785): signal recognition particle-docking protein FtsY [K03110]
* CVO_01355: twin-arginine translocase TatA/TatE family subunit [K03116]
* tatB (CVO_01905): Sec-independent protein translocase subunit TatB [K03117]
* tatC (CVO_01900): twin-arginine translocase subunit TatC [K03118]
* lepB (CVO_04285): signal peptidase I [K03100; EC 3.4.21.89]
* CVO_00065: lipoprotein signal peptidase [K03101; EC 3.4.23.36]
